EMBL GEMs Mycobacterium xenopi DSM 43995: Fatty Acid Metabolism
Organism: Mycobacterium xenopi DSM 43995
11 reactions and 8 genes.
The model file names no subsystems; reactions are grouped by the subsystem or pathway that their identifiers have in BiGG, VMH, KEGG or MetaCyc, so a group may be only a fragment of its pathway.

1. Palmitoyl CoA desaturase  n C160CoA   n C161CoA (DESAT16), EC 1.14.19.1
   H+ + NADPH + O2 + Palmitoyl-CoA (n-C16:0CoA) -> 2 H2O + Hexadecenoyl-CoA (n-C16:1CoA) + NADP+  (cytosol)
   Genes: WP_003920853.1

2. Stearoyl CoA desaturase  n C180CoA   n C181CoA (DESAT18), EC 1.14.19.1
   H+ + NADPH + O2 + Stearoyl-CoA (n-C18:0CoA) -> 2 H2O + NADP+ + Octadecenoyl-CoA (n-C18:1CoA)  (cytosol)
   Genes: WP_003920554.1 or WP_003923007.1

3. Fatty acid oxidation (tetradecanoate) (FAO1)
   ATP + 7 CoA + 6 FAD + 6 H2O + 6 NAD+ + Tetradecanoate (n-C14:0) -> 7 Acetyl-CoA + AMP + 6 FADH2 + 6 H+ + 6 NADH + Diphosphate  (cytosol)
   Genes: WP_003919726.1 and WP_003920877.1 and WP_085194683.1 and WP_085194685.1

4. FAO10
   ATP + 9 CoA + 7 FAD + 8 H2O + 8 NAD+ + Octadecenoate (n-C18:1) -> 9 Acetyl-CoA + AMP + 7 FADH2 + 8 H+ + 8 NADH + Diphosphate  (cytosol)
   Genes: WP_003919726.1 and WP_003920877.1 and WP_085194683.1 and WP_085194685.1

5. Fatty acid oxidation (n-C16:0) (FAO2)
   ATP + 8 CoA + 7 FAD + 7 H2O + Hexadecanoate (n-C16:0) + 7 NAD+ -> 8 Acetyl-CoA + AMP + 7 FADH2 + 7 H+ + 7 NADH + Diphosphate  (cytosol)
   Genes: WP_003919726.1 and WP_003920877.1 and WP_085194683.1 and WP_085194685.1

6. Fatty acid oxidation (octadecanoate) (FAO3)
   ATP + 9 CoA + 8 FAD + 8 H2O + 8 NAD+ + Octadecanoate (n-C18:0) -> 9 Acetyl-CoA + AMP + 8 FADH2 + 8 H+ + 8 NADH + Diphosphate  (cytosol)
   Genes: WP_003919726.1 and WP_003920877.1 and WP_085194683.1 and WP_085194685.1

7. Fatty acid synthase  n C161 (FAS161)
   4 H+ + Malonyl-CoA + 3 NADPH + O2 + Tetradecanoate (n-C14:0) -> CO2 + CoA + 3 H2O + Hexadecenoate (n-C16:1) + 3 NADP+  (cytosol)

8. FAO11
   ATP + 8 CoA + 6 FAD + 7 H2O + Hexadecenoate (n-C16:1) + 7 NAD+ -> 8 Acetyl-CoA + AMP + 6 FADH2 + 7 H+ + 7 NADH + Diphosphate  (cytosol)
   Genes: WP_003919726.1 and WP_003920877.1 and WP_085194683.1 and WP_085194685.1

9. FAS200
   3 H+ + Malonyl-CoA + 2 NADPH + Octadecanoate (n-C18:0) -> CO2 + CoA + H2O + 2 NADP+ + Arachidic acid  (cytosol)

10. Malonyl-CoA Decarboxylase cytoplasmic (MCD), EC 4.1.1.9
   H+ + Malonyl-CoA -> Acetyl-CoA + CO2  (cytosol)
   Genes: WP_003922216.1

11. PLCD
   H2O + Phosphatidyl 1D myo inositol -> 1,2-Diacyl-sn-glycerol (dihexadecanoyl, n-C16:0) + H+ + 1D-myo-Inositol 1-phosphate  (cytosol)

Genes: WP_003920853.1, WP_003920554.1, WP_003923007.1, WP_003919726.1, WP_003920877.1, WP_085194683.1, WP_085194685.1, WP_003922216.1